L-arginine biosynthesis in Bartonella fuyuanensis

Class: Amino-acid biosynthesis. Proteins placed by automatic annotation (unreviewed entries).

Sub-pathway: N(2)-acetyl-L-ornithine from L-glutamate
Step 1 of 4: amino-acid N-acetyltransferase (EC 2.3.1.1); glutamate N-acetyltransferase (EC 2.3.1.35). Genes: argJ (GGR08_000747, A0A840E0J9)
  L-glutamate + acetyl-CoA = N-acetyl-L-glutamate + CoA + H(+) [RHEA:24292]
  N(2)-acetyl-L-ornithine + L-glutamate = N-acetyl-L-glutamate + L-ornithine [RHEA:15349]
Step 2 of 4: acetylglutamate kinase (EC 2.7.2.8). Genes: argB (GGR08_000225, A0A840DSB1)
  N-acetyl-L-glutamate + ATP = N-acetyl-L-glutamyl 5-phosphate + ADP [RHEA:14629]
Step 3 of 4: N-acetyl-gamma-glutamyl-phosphate reductase (EC 1.2.1.38). Genes: argC (GGR08_001246, A0A840DUZ0)
  N-acetyl-L-glutamate 5-semialdehyde + phosphate + NADP(+) = N-acetyl-L-glutamyl 5-phosphate + NADPH + H(+) [RHEA:21588]
Step 4 of 4: acetylornithine transaminase (EC 2.6.1.11). Genes: argD (GGR08_000265, A0A840DSF4)
  N(2)-acetyl-L-ornithine + 2-oxoglutarate = N-acetyl-L-glutamate 5-semialdehyde + L-glutamate [RHEA:18049]

Sub-pathway: carbamoyl phosphate from bicarbonate
Step 1 of 1: carbamoyl-phosphate synthase (glutamine-hydrolyzing) (EC 6.3.5.5). Genes: carA (GGR08_001566, A0A840E543)
  hydrogencarbonate + L-glutamine + 2 ATP + H2O = carbamoyl phosphate + L-glutamate + 2 ADP + phosphate + 2 H(+) [RHEA:18633]
  L-glutamine + H2O = L-glutamate + NH4(+) [RHEA:15889]
Step 1 of 1: carbamoyl-phosphate synthase (glutamine-hydrolyzing) (EC 6.3.5.5); carbamoyl-phosphate synthase (ammonia) (EC 6.3.4.16). Genes: carB (GGR08_000320, A0A840DWZ8)
  hydrogencarbonate + L-glutamine + 2 ATP + H2O = carbamoyl phosphate + L-glutamate + 2 ADP + phosphate + 2 H(+) [RHEA:18633]
  hydrogencarbonate + NH4(+) + 2 ATP = carbamoyl phosphate + 2 ADP + phosphate + 2 H(+) [RHEA:18029]

Sub-pathway: L-arginine from L-ornithine and carbamoyl phosphate
Step 2 of 3: argininosuccinate synthase (EC 6.3.4.5). Genes: argG (GGR08_000185, A0A840DS71)
  L-citrulline + L-aspartate + ATP = 2-(N(omega)-L-arginino)succinate + AMP + diphosphate + H(+) [RHEA:10932]
Step 3 of 3: argininosuccinate lyase (EC 4.3.2.1). Genes: argH (GGR08_000113, A0A840DWD4)
  2-(N(omega)-L-arginino)succinate = fumarate + L-arginine [RHEA:24020]
